Nitrogen metabolism - Cellulomonas sp. H30R-01
KEGG pathway celh00910
Organism: Cellulomonas sp. H30R-01 (Prokaryotes > Bacteria > Actinomycetota > Cellulomonas)
Projected from a reference pathway through KEGG orthologs, so not all of it need apply to this organism.
Class: Metabolism > Energy metabolism

## Dissimilatory nitrate reduction, nitrate => ammonia (module M00530, complete in this genome)
1. Nitrate => Nitrite. Nitrite + Acceptor + H2O <=> Nitrate + Reduced acceptor (R00798, EC 1.7.99.-). Catalysed by nitrate reductase / nitrite oxidoreductase, alpha subunit: GXP71_00310, GXP71_03475; nitrate reductase / nitrite oxidoreductase, beta subunit: narH (GXP71_00315), narH (GXP71_03470); nitrate reductase gamma subunit: narI (GXP71_00325), narI (GXP71_03460). Alternatively: Nitrate + Hydroquinone <=> Nitrite + Quinone + H2O (R09497, EC 1.7.5.1). Catalysed by nitrate reductase / nitrite oxidoreductase, alpha subunit: GXP71_00310, GXP71_03475; nitrate reductase / nitrite oxidoreductase, beta subunit: narH; nitrate reductase gamma subunit: narI.
2. Nitrite => Ammonia. Ammonia + 3 NAD+ + 2 H2O <=> Nitrite + 3 NADH + 3 H+ (R00787, EC 1.7.1.15). Catalysed by nitrite reductase (NADH) large subunit: nirB (GXP71_10010), nirB (GXP71_16140); nitrite reductase (NADH) small subunit: nirD (GXP71_10005), nirD (GXP71_16145).

## Denitrification, nitrate => nitrogen (module M00529, partly present)
1. Nitrate <=> Nitrite. Reaction R00798 (GXP71_00310, GXP71_03475, narH, narI), as in step 1 of module M00530.
2. Nitrite => Nitric oxide. Nitric oxide + H2O + Ferricytochrome c <=> Nitrite + Ferrocytochrome c + H+ (R00783, EC 1.7.2.1). Catalysed by nitrite reductase (NO-forming): GXP71_03495. Alternatively: Nitric oxide + H2O + Oxidized azurin <=> Nitrite + Reduced azurin + H+ (R00785, EC 1.7.2.1). Catalysed by nitrite reductase (NO-forming): GXP71_03495.
3. Nitric oxide => Nitrous oxide. Reaction R00294. No gene is listed for this step.
4. Nitrous oxide => Nitrogen. Reaction R02804. No gene is listed for this step.

## Further reactions
Ammonia => L-Glutamine. ATP + L-Glutamate + Ammonia <=> ADP + Orthophosphate + L-Glutamine (R00253, EC 6.3.1.2). Catalysed by glutamine synthetase: glnA (GXP71_07985), GXP71_08070.
L-Glutamate <=> Ammonia. L-Glutamate + NAD+ + H2O <=> 2-Oxoglutarate + Ammonia + NADH + H+ (R00243, EC 1.4.1.3). Catalysed by glutamate dehydrogenase (NAD(P)+): GXP71_09905.
L-Glutamate <=> Ammonia. L-Glutamate + NADP+ + H2O <=> 2-Oxoglutarate + Ammonia + NADPH + H+ (R00248, EC 1.4.1.13, 1.4.1.3, 1.4.1.4). Catalysed by glutamate dehydrogenase (NAD(P)+): GXP71_09905; glutamate dehydrogenase (NADP+): gdhA (GXP71_13125); glutamate synthase (NADPH) large chain: gltB (GXP71_05910); glutamate synthase (NADPH) small chain: GXP71_03195, GXP71_05915.
L-Glutamine => L-Glutamate. 2 L-Glutamate + NADP+ <=> L-Glutamine + 2-Oxoglutarate + NADPH + H+ (R00114, EC 1.4.1.13). Catalysed by glutamate synthase (NADPH) large chain: gltB; glutamate synthase (NADPH) small chain: GXP71_03195, GXP71_05915.
CO2 => HCO3-. HCO3- + H+ <=> CO2 + H2O (R10092, EC 4.2.1.1). Catalysed by carbonic anhydrase: GXP71_01175.

## Other genes on the map
GXP71_00330: NarK/NasA family nitrate transporter [K02575]
GXP71_03480: NarK/NasA family nitrate transporter [K02575]
GXP71_10045: NarK/NasA family nitrate transporter [K02575]

## Modules complete in this genome
Dissimilatory nitrate reduction, nitrate => ammonia (M00530)
